Glioma - Herpailurus yagouaroundi (jaguarundi)
KEGG pathway pyu05214
Organism: Herpailurus yagouaroundi (jaguarundi) (Eukaryotes > Animals > Mammals > Carnivora)
Projected from a reference pathway through KEGG orthologs, so not all of it need apply to this organism.
Class: Human Diseases > Cancer: specific types

Gliomas are the most common of the primary brain tumors and account for more than 40% of all central nervous system neoplasms. Gliomas include tumours that are composed predominantly of astrocytes (astrocytomas), oligodendrocytes (oligodendrogliomas), mixtures of various glial cells (for example,oligoastrocytomas) and ependymal cells (ependymomas). The most malignant form of infiltrating astrocytoma - glioblastoma multiforme (GBM) - is one of the most aggressive human cancers. GBM may develop de novo (primary glioblastoma) or by progression from low-grade or anaplastic astrocytoma (secondary glioblastoma). Primary glioblastomas develop in older patients and typically show genetic alterations (EGFR amplification, p16/INK4a deletion, and PTEN mutations) at frequencies of 24-34%. Secondary glioblastomas develop in younger patients and frequently show overexpression of PDGF and CDK4 as well as p53 mutations (65%) and loss of Rb playing major roles in such transformations. Loss of PTEN has been implicated in both pathways, although it is much more common in the pathogenesis of primary GBM.

## Interactions and regulation (reference wiring, genes placed by orthology)
* EGF activates EGFR.
* EGFR activates PLCG1/PLCG2 and SHC1 group (SHC1, SHC2, SHC3, SHC4) by phosphorylation.
* EGFR activates PIK3CD group (PIK3CD, PIK3CB, PIK3CA, PIK3R2, PIK3R1, PIK3R3).
* PLCG1/PLCG2 activates D-myo-Inositol 1,4,5-trisphosphate and Diacylglycerol.
* Diacylglycerol activates PRKCA/PRKCB/PRKCG.
* PRKCA/PRKCB/PRKCG indirectly activates HRAS/KRAS/NRAS.
* HRAS/KRAS/NRAS activates BRAF/RAF1/ARAF and PIK3CD group.
* PIK3CD group activates Phosphatidylinositol-3,4,5-trisphosphate.
* Phosphatidylinositol-3,4,5-trisphosphate activates AKT2/AKT3/AKT1.
* AKT2/AKT3/AKT1 activates MTOR by phosphorylation.
* BRAF/RAF1/ARAF activates MAP2K1/MAP2K2 by phosphorylation.
* MAP2K1/MAP2K2 activates MAPK3/MAPK1 by phosphorylation.
* SHC1 group activates GRB2.
* GRB2 activates SOS2/SOS1.
* SOS2/SOS1 activates HRAS/KRAS/NRAS.
* TGFA activates EGFR.
* PDGFA/PDGFB activates PDGFRA/PDGFRB.
* PDGFRA/PDGFRB activates PLCG1/PLCG2 and SHC1 group by phosphorylation.
* PDGFRA/PDGFRB activates PIK3CD group.
* IGF1 activates IGF1R.
* IGF1R activates PLCG1/PLCG2 and SHC1 group by phosphorylation.
* IGF1R activates PIK3CD group.
* Calcium cation activates CALM2 group (CALM2, CALM3, CALML6, CALM1, CALML4, 121014870 [CALM], 121014873 [CALM]) and PRKCA/PRKCB/PRKCG.
* CALM2 group activates CAMK1G group (CAMK1G, CAMK1D, CAMK1, CAMK2B, CAMK2D, CAMK2G, CAMK2A, CAMK4).
* CAMK1G group indirectly activates HRAS/KRAS/NRAS.
* 121034522 [CDKN2A] has lost its interaction with MDM2.
* MDM2 inhibits TP53.
* TP53 induces expression of CDKN1A.
* CDKN1A inhibits the complex of CCND1 + CDK4/CDK6.
* The complex of CCND1 + CDK4/CDK6 phosphorylates RB1.
* RB1 dissociates from E2F1/E2F2/E2F3.
* PTEN has lost its interaction with Phosphatidylinositol-3,4,5-trisphosphate.
* D-myo-Inositol 1,4,5-trisphosphate activates PLCG1/PLCG2.
* 121034522 [CDKN2A] has lost its interaction with the complex of CCND1 + CDK4/CDK6.
* TP53 has lost its interaction with CDKN1A, GADD45G/GADD45B/GADD45A, BAX, BAK1, DDB2 and POLK.
* The complex of CCND1 + CDK4/CDK6 phosphorylates RB1.

## Genes
* PLCG2 (121009974): 1-phosphatidylinositol 4,5-bisphosphate phosphodiesterase gamma-2 [K05859; EC 3.1.4.11]
* PIK3R2 (121011002): phosphatidylinositol 3-kinase regulatory subunit beta [K02649]
* AKT2 (121011444): RAC-beta serine/threonine-protein kinase isoform X1 [K04456; EC 2.7.11.1]
* CAMK1G (121011720): calcium/calmodulin-dependent protein kinase type 1G isoform X1 [K08794; EC 2.7.11.17]
* E2F1 (121012039): transcription factor E2F1 [K17454]
* CAMK4 (121012085): calcium/calmodulin-dependent protein kinase type IV isoform X1 [K05869; EC 2.7.11.17]
* PLCG1 (121012188): 1-phosphatidylinositol 4,5-bisphosphate phosphodiesterase gamma-1 isoform X1 [K01116; EC 3.1.4.11]
* RB1 (121012950): retinoblastoma-associated protein isoform X1 [K06618]
* SHC3 (121013551): SHC-transforming protein 3 [K17448]
* GADD45G (121013741): growth arrest and DNA damage-inducible protein GADD45 gamma [K04402]
* POLK (121014378): DNA polymerase kappa isoform X1 [K03511; EC 2.7.7.7]
* CAMK1D (121014811): calcium/calmodulin-dependent protein kinase type 1D isoform X1 [K08794; EC 2.7.11.17]
* 121014870: calmodulin-like protein 3 [K02183]
* 121014873: calmodulin-like [K02183]
* PIK3R1 (121014969): phosphatidylinositol 3-kinase regulatory subunit alpha isoform X1 [K02649]
* AKT3 (121015111): RAC-gamma serine/threonine-protein kinase isoform X1 [K04456; EC 2.7.11.1]
* PRKCA (121015308): protein kinase C alpha type isoform X1 [K02677; EC 2.7.11.13]
* SHC1 (121015654): SHC-transforming protein 1 isoform X1 [K06279]
* TP53 (121015982): cellular tumor antigen p53 [K04451]
* CALM2 (121016318): calmodulin-2 [K02183]
* PTEN (121016570): phosphatidylinositol 3,4,5-trisphosphate 3-phosphatase and dual-specificity protein phosphatase PTEN isoform X1 [K01110; EC 3.1.3.16, 3.1.3.48, 3.1.3.67]
* CAMK2B (121016945): calcium/calmodulin-dependent protein kinase type II subunit beta isoform X1 [K04515; EC 2.7.11.17]
* EGFR (121017018): epidermal growth factor receptor [K04361; EC 2.7.10.1]
* PDGFA (121017467): platelet-derived growth factor subunit A isoform X1 [K04359]
* GRB2 (121017912): growth factor receptor-bound protein 2 [K04364]
* CALM3 (121018659): calmodulin-3 isoform X1 [K02183]
* BAX (121018751): apoptosis regulator BAX isoform X1 [K02159]
* PRKCG (121018827): protein kinase C gamma type isoform X1 [K19663; EC 2.7.11.13]
* TGFA (121019131): protransforming growth factor alpha [K08774]
* CALML6 (121019338): calmodulin-like protein 6 [K02183]
* PRKCB (121019369): protein kinase C beta type isoform X1 [K19662; EC 2.7.11.13]
* E2F3 (121020536): transcription factor E2F3 [K06620]
* PIK3CD (121020585): phosphatidylinositol 4,5-bisphosphate 3-kinase catalytic subunit delta isoform isoform X1 [K00922; EC 2.7.1.153]
* MTOR (121021042): serine/threonine-protein kinase mTOR isoform X1 [K07203; EC 2.7.11.1]
* GADD45B (121021432): growth arrest and DNA damage-inducible protein GADD45 beta [K04402]
* MAP2K2 (121021465): dual specificity mitogen-activated protein kinase kinase 2 isoform X1 [K04369; EC 2.7.12.2]
* SHC2 (121021890): SHC-transforming protein 2 [K17447]
* MAPK3 (121022226): mitogen-activated protein kinase 3 [K04371; EC 2.7.11.24]
* HRAS (121022826): GTPase HRas isoform X1 [K02833]
* MAPK1 (121023018): mitogen-activated protein kinase 1 [K04371; EC 2.7.11.24]
* E2F2 (121023030): transcription factor E2F2 [K09389]
* CCND1 (121023852): G1/S-specific cyclin-D1 isoform X1 [K04503]
* ARAF (121026094): serine/threonine-protein kinase A-Raf [K08845; EC 2.7.11.1]
* PIK3R3 (121027050): phosphatidylinositol 3-kinase regulatory subunit gamma [K02649]
* GADD45A (121027286): growth arrest and DNA damage-inducible protein GADD45 alpha [K04402]
* NRAS (121027738): GTPase NRas [K07828]
* BRAF (121028241): serine/threonine-protein kinase B-raf isoform X1 [K04365; EC 2.7.11.1]
* CDK6 (121028738): cyclin-dependent kinase 6 [K02091; EC 2.7.11.22]
* BAK1 (121029294): bcl-2 homologous antagonist/killer [K14021]
* CDKN1A (121029363): cyclin-dependent kinase inhibitor 1 [K06625]
* CAMK2D (121030635): calcium/calmodulin-dependent protein kinase type II subunit delta isoform X1 [K04515; EC 2.7.11.17]
* EGF (121031012): LOW QUALITY PROTEIN: pro-epidermal growth factor [K04357]
* SOS2 (121031737): son of sevenless homolog 2 isoform X1 [K03099]
* CALM1 (121032181): calmodulin-1 [K02183]
* AKT1 (121032358): RAC-alpha serine/threonine-protein kinase isoform X1 [K04456; EC 2.7.11.1]
* PIK3CB (121033733): phosphatidylinositol 4,5-bisphosphate 3-kinase catalytic subunit beta isoform [K00922; EC 2.7.1.153]
* PIK3CA (121034018): phosphatidylinositol 4,5-bisphosphate 3-kinase catalytic subunit alpha isoform [K00922; EC 2.7.1.153]
* 121034522: cyclin-dependent kinase inhibitor 2A [K06621]
* PDGFRA (121035565): platelet-derived growth factor receptor alpha [K04363; EC 2.7.10.1]
* CAMK2G (121036802): calcium/calmodulin-dependent protein kinase type II subunit gamma isoform X1 [K04515; EC 2.7.11.17]
* KRAS (121038809): GTPase KRas isoform X1 [K07827]
* PDGFB (121040328): platelet-derived growth factor subunit B isoform X1 [K17386]
* IGF1 (121040524): insulin-like growth factor I isoform X1 [K05459]
* MDM2 (121040772): E3 ubiquitin-protein ligase Mdm2 isoform X1 [K06643; EC 2.3.2.27]
* CDK4 (121040857): cyclin-dependent kinase 4 isoform X1 [K02089; EC 2.7.11.22]
* RAF1 (121041241): RAF proto-oncogene serine/threonine-protein kinase isoform X1 [K04366; EC 2.7.11.1]
* CAMK1 (121041290): calcium/calmodulin-dependent protein kinase type 1 isoform X1 [K08794; EC 2.7.11.17]
* SHC4 (121041673): SHC-transforming protein 4 [K17449]
* MAP2K1 (121041863): dual specificity mitogen-activated protein kinase kinase 1 isoform X1 [K04368; EC 2.7.12.2]
* CALML4 (121041895): LOW QUALITY PROTEIN: calmodulin-like protein 4 [K02183]
* IGF1R (121042474): insulin-like growth factor 1 receptor isoform X1 [K05087; EC 2.7.10.1]
* DDB2 (121043455): DNA damage-binding protein 2 isoform X1 [K10140]
* SOS1 (121044367): son of sevenless homolog 1 isoform X1 [K03099]
* PDGFRB (121045013): platelet-derived growth factor receptor beta isoform X1 [K05089; EC 2.7.10.1]
* CAMK2A (121045049): calcium/calmodulin-dependent protein kinase type II subunit alpha isoform X1 [K04515; EC 2.7.11.17]

## Compounds on the reference map, across all species
Calcium cation; Diacylglycerol; D-myo-Inositol 1,4,5-trisphosphate; Phosphatidylinositol-3,4,5-trisphosphate

## Diseases
* Glioma (H00042)

## Related pathways
* MAPK signaling pathway; ErbB signaling pathway; Calcium signaling pathway; Cytokine-cytokine receptor interaction; Cell cycle; p53 signaling pathway; mTOR signaling pathway
